# Starch and sucrose metabolism - Neisseria chenwenguii
KEGG pathway nei00500
Organism: Neisseria chenwenguii (Prokaryotes > Bacteria > Betaproteobacteria > Neisseria)
Projected from a reference pathway through KEGG orthologs, so not all of it need apply to this organism.
Class: Metabolism > Carbohydrate metabolism

Glycogen degradation, glycogen => glucose-6P (module M00855, partly present)
Step 1: Starch => D-Glucose 1-phosphate. Starch + Orthophosphate <=> Amylose + D-Glucose 1-phosphate (R02111, EC 2.4.1.1). Catalysed by glycogen phosphorylase: BG910_02395; glycogen debranching enzyme: glgX (BG910_02400).
Step 2: D-Glucose 1-phosphate <=> D-Glucose 6-phosphate (R08639, EC 5.4.2.2). Catalysed by phosphomannomutase / phosphoglucomutase: BG910_02290.

Further reactions
* Amylose <=> Starch (R02110, EC 2.4.1.18). Catalysed by 1,4-alpha-glucan branching enzyme: BG910_02405.
* D-Glucose 1-phosphate => UDP-glucose. UTP + D-Glucose 1-phosphate <=> Diphosphate + UDP-glucose (R00289, EC 2.7.7.9). Catalysed by UTP--glucose-1-phosphate uridylyltransferase: galU (BG910_08785).
* D-Glucose => D-Glucose 6-phosphate. ATP + D-Glucose <=> ADP + D-Glucose 6-phosphate (R00299, EC 2.7.1.2). Catalysed by glucokinase: BG910_00955.
* alpha,alpha-Trehalose => D-Glucose. alpha,alpha-Trehalose + H2O <=> 2 D-Glucose (R00010, EC 3.2.1.28). Catalysed by alpha,alpha-trehalase: BG910_05725.
* beta-D-Glucose 1-phosphate <=> D-Glucose 6-phosphate (R11310, EC 5.4.2.6). Catalysed by beta-phosphoglucomutase: pgmB (BG910_03635).
* D-Glucose 6-phosphate <=> D-Fructose 6-phosphate (R00771, EC 5.3.1.9). Catalysed by glucose-6-phosphate isomerase: BG910_00945, BG910_07015.
* Maltose => D-Glucose + beta-D-Glucose 1-phosphate. Maltose + Orthophosphate <=> D-Glucose + beta-D-Glucose 1-phosphate (R01555, EC 2.4.1.8). Catalysed by maltose phosphorylase: BG910_03630.
* D-Fructose => D-Fructose 6-phosphate. ATP + D-Fructose <=> ADP + D-Fructose 6-phosphate (R00760, EC 2.7.1.4). Catalysed by fructokinase: BG910_09340.
* Sucrose => D-Fructose + Amylose. Sucrose + Amylose <=> D-Fructose + Amylose (R01823, EC 2.4.1.4). Catalysed by amylosucrase: BG910_00095.
* Dextran <=> Isomaltose (R11309, EC 3.2.1.11). Catalysed by dextranase: BG910_03790.
